Organism: Medicago truncatula
Source: MapMan bin assignment (PLAZA 5.0)

Genes assigned to this bin (4):
Medtr5g070010, Medtr8g030590, Medtr8g098435, Medtr3g463060

MapMan bin: Cell wall organisation > cutin and suberin > cuticular lipid formation > fatty acyl omega-hydroxylase (CYP86A)
Identifier: 21.9.1.1
Parent bin: Cell wall organisation > cutin and suberin > cuticular lipid formation
